Receptor: NCAM1
Organism: Canis lupus familiaris

Ligands in cell-cell communication lists:
- AGRN: listed by ConnectomeDB2025; inferred from the human pair; PMID 8807193
- ARTN: listed by ConnectomeDB2025; inferred from the human pair; PMID 30853893
- CNTN1: listed by ConnectomeDB2025; inferred from the human pair; PMID 12139915
- CNTN2: listed by ConnectomeDB2025; inferred from the human pair; PMID 12139915
- GDNF: listed by ConnectomeDB2025; inferred from the human pair; PMID 12837245
- NCAM1: listed by ConnectomeDB2025; inferred from the human pair; PMID 15118102, 16510522
- NCAN: listed by ConnectomeDB2025; inferred from the human pair; PMID 29670169, 7513709
- PRNP (Major prion protein): listed by ConnectomeDB2025; inferred from the human pair; PMID 11743735
- ROBO3: listed by ConnectomeDB2025; inferred from the human pair; PMID 16226035